Styrene degradation - Rossellomorea sp. y25
KEGG pathway ross00643
Organism: Rossellomorea sp. y25 (Prokaryotes > Bacteria > Bacilli > Rossellomorea)
The steps and any description are KEGG's general ones. This genome's genes are matched to them by orthology.
Class: Metabolism > Xenobiotics biodegradation and metabolism

## Reactions
- Homogentisate => 4-Maleylacetoacetate. Homogentisate + Oxygen <=> 4-Maleylacetoacetate (R02519, EC 1.13.11.5). Catalysed by homogentisate 1,2-dioxygenase: V2W31_02405.
- 3-Vinylcatechol => 2-Hydroxy-6-oxoocta-2,4,7-trienoate. 3-Vinylcatechol + Oxygen <=> 2-Hydroxy-6-oxoocta-2,4,7-trienoate (R05404, EC 1.13.11.2). Catalysed by catechol 2,3-dioxygenase: V2W31_19595.
